# Sulfur relay system - Saccharopolyspora sp. ASAGF58
KEGG pathway sacg04122
Organism: Saccharopolyspora sp. ASAGF58 (Prokaryotes > Bacteria > Actinomycetota > Saccharopolyspora)
The steps and any description are KEGG's general ones. This genome's genes are matched to them by orthology.
Class: Genetic Information Processing > Folding, sorting and degradation

Ubiquitin and ubiquitin-like proteins (Ubls) are signalling messengers that control many cellular functions, such as cell proliferation, apoptosis, and DNA repair. It is suggested that Ub-protein modification evolved from prokaryotic sulfurtransfer systems. Molybdenum cofactor (Moco) and thiamin are sulfur-containing cofactors whose biosynthesis includes a key sulfur transfer step that uses unique sulfur carrier proteins, MoaD and ThiS. Ubiquitin, MoaD, and ThiS are all structurally related proteins whose C-termini are activated through adenylation by homologous E1-like enzymes. s2T biosynthesis may share similar chemistry with Moco and thiamin synthesis. In Saccharomyces cerevisiae, Urm1 and Uba4 function as part of a ubl protein conjugation system, though they have sequence homology to bacterial sulfur-transfer enzymes and the ability to function in sulfur transfer.

## Interactions and regulation (reference wiring, genes placed by orthology)
Key: -> activation, -| inhibition, => induced expression, =| repressed expression, --- binding, -+- dissociation, ..> indirect effect, -/- lost interaction, ... state change.
FDZ84_05905 [iscS] -> FDZ84_10325 [TST]/FDZ84_21245 [TST]
FDZ84_14630 [moaD]/FDZ84_17710 [moaD] --- moeZ
FDZ84_05905 [iscS] -> moeZ

## Genes
FDZ84_05905: cysteine desulfurase [K04487; EC 2.8.1.7]
FDZ84_10325: sulfurtransferase [K01011; EC 2.8.1.1, 2.8.1.2]
FDZ84_21245: sulfurtransferase [K01011; EC 2.8.1.1, 2.8.1.2]
mnmA (FDZ84_05900): tRNA 2-thiouridine(34) synthase MnmA [K00566; EC 2.8.1.13]
moaA (FDZ84_14635): GTP 3',8-cyclase MoaA [K03639; EC 4.1.99.22]
FDZ84_14630: MoaD/ThiS family protein [K03636]
FDZ84_17710: MoaD/ThiS family protein [K03636]
moeZ (FDZ84_17055): adenylyltransferase/sulfurtransferase MoeZ [K21147; EC 2.7.7.80, 2.7.7.-, 2.8.1.11, 2.8.1.-]
moaC (FDZ84_14605): cyclic pyranopterin monophosphate synthase MoaC [K03637; EC 4.6.1.17]
thiS (FDZ84_14315): sulfur carrier protein ThiS [K03154]
FDZ84_17715: cysteine synthase [K21148; EC 2.5.1.113]
FDZ84_17705: M67 family metallopeptidase [K21140; EC 3.13.1.6]
